Lipoprotein biosynthesis (N-acyl transfer) in Sulfitobacter alexandrii

Class: Protein modification. Proteins placed by automatic annotation (unreviewed entries).

Member: apolipoprotein N-acyltransferase (EC 2.3.1.269). Genes: lnt (BOO69_04595, A0A1J0WEN6), lnt (BOO69_19880, A0A1J0WNE4)
  N-terminal S-1,2-diacyl-sn-glyceryl-L-cysteinyl-[lipoprotein] + a glycerophospholipid = N-acyl-S-1,2-diacyl-sn-glyceryl-L-cysteinyl-[lipoprotein] + a 2-acyl-sn-glycero-3-phospholipid + H(+) [RHEA:48228]
